Organism: Marilutibacter aestuarii. Proteins placed by automatic annotation (unreviewed entries).

Member: aconitate hydratase (EC 4.2.1.3); 2-methylisocitrate dehydratase (EC 4.2.1.99). Genes: FKV25_11475 (A0A508A3X8)
  citrate = D-threo-isocitrate [RHEA:10336]
  (2S,3R)-3-hydroxybutane-1,2,3-tricarboxylate = 2-methyl-cis-aconitate + H2O [RHEA:17941]
Member: methylisocitrate lyase (EC 4.1.3.30). Genes: prpB (FKV25_13495, A0A507ZXB4)
  (2S,3R)-3-hydroxybutane-1,2,3-tricarboxylate = pyruvate + succinate [RHEA:16809]

Pathway: propanoate degradation (organic acid metabolism) in Marilutibacter aestuarii.
